Organism: Neomonachus schauinslandi. Proteins placed by automatic annotation (unreviewed entries).

Sub-pathway: L-arginine from L-ornithine and carbamoyl phosphate
Step 2 of 3: argininosuccinate synthase (EC 6.3.4.5). Genes: ASS1 (A0A2Y9H722)
  L-citrulline + L-aspartate + ATP = 2-(N(omega)-L-arginino)succinate + AMP + diphosphate + H(+) [RHEA:10932]
Step 3 of 3: argininosuccinate lyase (EC 4.3.2.1). Genes: ASL (A0A2Y9HWN4)
  2-(N(omega)-L-arginino)succinate = fumarate + L-arginine [RHEA:24020]

Pathway: L-arginine biosynthesis (amino-acid biosynthesis) in Neomonachus schauinslandi.
